# Cysteine and methionine metabolism - Owariibacterium komagatae
KEGG pathway oko00270
Organism: Owariibacterium komagatae (Prokaryotes > Bacteria > Clostridia > Owariibacterium)
Projected from a reference pathway through KEGG orthologs, so not all of it need apply to this organism.
Only part of this genome's gene assignments is listed here.
Class: Metabolism > Amino acid metabolism

Cysteine biosynthesis, serine => cysteine (module M00021, complete in this genome):
(1) L-Serine <=> O-Acetyl-L-serine. L-Serine + Acetyl-CoA <=> O-Acetyl-L-serine + CoA (R00586, EC 2.3.1.30). Catalysed by serine O-acetyltransferase: cysE (Ruko_23160).
(2) O-Acetyl-L-serine + Hydrogen sulfide => L-Cysteine. O-Acetyl-L-serine + Hydrogen sulfide <=> L-Cysteine + Acetate (R00897, EC 2.5.1.47). Catalysed by cysteine synthase: cysK_1 (Ruko_07210), cysK_2 (Ruko_19790), cysK_3 (Ruko_32320).

Further reactions:
  L-Methionine => S-Adenosyl-L-methionine. Orthophosphate + Diphosphate + S-Adenosyl-L-methionine <=> ATP + L-Methionine + H2O (R00177, EC 2.5.1.6). Catalysed by S-adenosylmethionine synthetase: metK_1 (Ruko_21390), metK_2 (Ruko_33470).
  5'-Methylthioadenosine => 5-Methylthio-D-ribose. 5'-Methylthioadenosine + H2O <=> Adenine + 5-Methylthio-D-ribose (R01401, EC 3.2.2.9). Catalysed by adenosylhomocysteine nucleosidase: mtnN (Ruko_16050).
  4-Phospho-L-aspartate => L-Aspartate 4-semialdehyde. L-Aspartate 4-semialdehyde + Orthophosphate + NADP+ <=> 4-Phospho-L-aspartate + NADPH + H+ (R02291, EC 1.2.1.11). Catalysed by aspartate-semialdehyde dehydrogenase: asd (Ruko_03100).
  L-Homoserine <=> O-Succinyl-L-homoserine. Succinyl-CoA + L-Homoserine <=> CoA + O-Succinyl-L-homoserine (R01777, EC 2.3.1.46). Catalysed by homoserine O-succinyltransferase/O-acetyltransferase: metA (Ruko_24260).
  L-Homoserine => O-Phospho-L-homoserine. ATP + L-Homoserine <=> ADP + O-Phospho-L-homoserine (R01771, EC 2.7.1.39). Catalysed by homoserine kinase: thrB (Ruko_07390).
  S-Adenosyl-L-homocysteine => S-Ribosyl-L-homocysteine. S-Adenosyl-L-homocysteine + H2O <=> S-Ribosyl-L-homocysteine + Adenine (R00194, EC 3.2.2.9). Catalysed by adenosylhomocysteine nucleosidase: mtnN.
  L-Homoserine => O-Acetyl-L-homoserine. Acetyl-CoA + L-Homoserine <=> CoA + O-Acetyl-L-homoserine (R01776, EC 2.3.1.31). Catalysed by homoserine O-succinyltransferase/O-acetyltransferase: metA.
  L-Serine => Dehydroalanine. L-Serine <=> Dehydroalanine + H2O (R00590, EC 4.3.1.17). Catalysed by L-serine dehydratase: sdaAA (Ruko_26440), sdaAB (Ruko_26450).
  O-Phospho-L-serine <=> 3-Phosphonooxypyruvate. O-Phospho-L-serine + 2-Oxoglutarate <=> 3-Phosphonooxypyruvate + L-Glutamate (R04173, EC 2.6.1.52). Catalysed by phosphoserine aminotransferase: serC (Ruko_27970).
  3-Phosphonooxypyruvate <=> 3-Phospho-D-glycerate. 3-Phospho-D-glycerate + NAD+ <=> 3-Phosphonooxypyruvate + NADH + H+ (R01513, EC 1.1.1.95). Catalysed by D-3-phosphoglycerate dehydrogenase / 2-oxoglutarate reductase: Ruko_23380.
  O-Phospho-L-serine => L-Cysteine. O-Phospho-L-serine + Hydrogen sulfide <=> L-Cysteine + Orthophosphate (R07274, EC 2.5.1.47). Catalysed by cysteine synthase: cysK_1, cysK_2, cysK_3.

Modules complete in this genome:
  Cysteine biosynthesis, serine => cysteine (M00021)
